A KEGG organism pathway
Organism: Oxalobacter aliiformigenes (Prokaryotes > Bacteria > Betaproteobacteria > Oxalobacter)
Genes are placed on KEGG's reference pathway by orthology. The organism may not use every step.

Reaction sequence 1:
(1) Acetyl-[acyl-carrier protein] + Malonyl-[acyl-carrier protein] => Acetoacetyl-[acp]. Acetyl-[acyl-carrier protein] + Malonyl-[acyl-carrier protein] <=> Acetoacetyl-[acp] + CO2 + Acyl-carrier protein (R04355, EC 2.3.1.179). Catalysed by 3-oxoacyl-[acyl-carrier-protein] synthase II: fabF (NB647_09110).
(2) Acetoacetyl-[acp] <=> (3R)-3-Hydroxybutanoyl-[acyl-carrier protein]. (3R)-3-Hydroxybutanoyl-[acyl-carrier protein] + NADP+ <=> Acetoacetyl-[acp] + NADPH + H+ (R04533, EC 1.1.1.100). Catalysed by 3-oxoacyl-[acyl-carrier protein] reductase: fabG (NB647_09120).
(3) (3R)-3-Hydroxybutanoyl-[acyl-carrier protein] <=> But-2-enoyl-[acyl-carrier protein]. (3R)-3-Hydroxybutanoyl-[acyl-carrier protein] <=> But-2-enoyl-[acyl-carrier protein] + H2O (R04428, EC 4.2.1.59). Catalysed by 3-hydroxyacyl-[acyl-carrier-protein] dehydratase: fabZ (NB647_08585).
(4) But-2-enoyl-[acyl-carrier protein] <=> Butyryl-[acp]. Butyryl-[acp] + NAD+ <=> But-2-enoyl-[acyl-carrier protein] + NADH + H+ (R04429, EC 1.3.1.9). Catalysed by enoyl-[acyl-carrier protein] reductase I: fabI (NB647_03810). Alternatively: Butyryl-[acp] + NADP+ <=> But-2-enoyl-[acyl-carrier protein] + NADPH + H+ (R04430, EC 1.3.1.10). Catalysed by enoyl-[acyl-carrier protein] reductase I: fabI.
(5) Butyryl-[acp] + Malonyl-[acyl-carrier protein] => 3-Oxohexanoyl-[acp]. Butyryl-[acp] + Malonyl-[acyl-carrier protein] <=> 3-Oxohexanoyl-[acp] + CO2 + Acyl-carrier protein (R04952, EC 2.3.1.179). Catalysed by 3-oxoacyl-[acyl-carrier-protein] synthase II: fabF.
(6) 3-Oxohexanoyl-[acp] <=> (3R)-3-Hydroxyhexanoyl-[acyl-carrier protein]. (3R)-3-Hydroxyhexanoyl-[acyl-carrier protein] + NADP+ <=> 3-Oxohexanoyl-[acp] + NADPH + H+ (R04953, EC 1.1.1.100). Catalysed by 3-oxoacyl-[acyl-carrier protein] reductase: fabG.
(7) (3R)-3-Hydroxyhexanoyl-[acyl-carrier protein] <=> trans-Hex-2-enoyl-[acp]. (3R)-3-Hydroxyhexanoyl-[acyl-carrier protein] <=> trans-Hex-2-enoyl-[acp] + H2O (R04954, EC 4.2.1.59). Catalysed by 3-hydroxyacyl-[acyl-carrier-protein] dehydratase: fabZ.
(8) trans-Hex-2-enoyl-[acp] <=> Hexanoyl-[acp]. Hexanoyl-[acp] + NAD+ <=> trans-Hex-2-enoyl-[acp] + NADH + H+ (R04955, EC 1.3.1.9). Catalysed by enoyl-[acyl-carrier protein] reductase I: fabI. Alternatively: Hexanoyl-[acp] + NADP+ <=> trans-Hex-2-enoyl-[acp] + NADPH + H+ (R04956, EC 1.3.1.10). Catalysed by enoyl-[acyl-carrier protein] reductase I: fabI.
(9) Hexanoyl-[acp] + Malonyl-[acyl-carrier protein] => 3-Oxooctanoyl-[acp]. Hexanoyl-[acp] + Malonyl-[acyl-carrier protein] <=> 3-Oxooctanoyl-[acp] + CO2 + Acyl-carrier protein (R04957, EC 2.3.1.179). Catalysed by 3-oxoacyl-[acyl-carrier-protein] synthase II: fabF.
(10) 3-Oxooctanoyl-[acp] <=> (3R)-3-Hydroxyoctanoyl-[acyl-carrier protein]. (3R)-3-Hydroxyoctanoyl-[acyl-carrier protein] + NADP+ <=> 3-Oxooctanoyl-[acp] + NADPH + H+ (R04536, EC 1.1.1.100). Catalysed by 3-oxoacyl-[acyl-carrier protein] reductase: fabG.
(11) (3R)-3-Hydroxyoctanoyl-[acyl-carrier protein] <=> trans-Oct-2-enoyl-[acp]. (3R)-3-Hydroxyoctanoyl-[acyl-carrier protein] <=> trans-Oct-2-enoyl-[acp] + H2O (R04537, EC 4.2.1.59). Catalysed by 3-hydroxyacyl-[acyl-carrier-protein] dehydratase: fabZ.
(12) trans-Oct-2-enoyl-[acp] <=> Octanoyl-[acp]. Octanoyl-[acp] + NAD+ <=> trans-Oct-2-enoyl-[acp] + NADH + H+ (R04958, EC 1.3.1.9). Catalysed by enoyl-[acyl-carrier protein] reductase I: fabI. Alternatively: Octanoyl-[acp] + NADP+ <=> trans-Oct-2-enoyl-[acp] + NADPH + H+ (R04959, EC 1.3.1.10). Catalysed by enoyl-[acyl-carrier protein] reductase I: fabI.
(13) Octanoyl-[acp] + Malonyl-[acyl-carrier protein] => 3-Oxodecanoyl-[acp]. Octanoyl-[acp] + Malonyl-[acyl-carrier protein] <=> 3-Oxodecanoyl-[acp] + CO2 + Acyl-carrier protein (R04960, EC 2.3.1.179). Catalysed by 3-oxoacyl-[acyl-carrier-protein] synthase II: fabF.
(14) 3-Oxodecanoyl-[acp] <=> (3R)-3-Hydroxydecanoyl-[acyl-carrier protein]. (3R)-3-Hydroxydecanoyl-[acyl-carrier protein] + NADP+ <=> 3-Oxodecanoyl-[acp] + NADPH (R04534, EC 1.1.1.100). Catalysed by 3-oxoacyl-[acyl-carrier protein] reductase: fabG.
(15) (3R)-3-Hydroxydecanoyl-[acyl-carrier protein] <=> trans-Dec-2-enoyl-[acp]. (3R)-3-Hydroxydecanoyl-[acyl-carrier protein] <=> trans-Dec-2-enoyl-[acp] + H2O (R04535, EC 4.2.1.59). Catalysed by 3-hydroxyacyl-[acyl-carrier-protein] dehydratase: fabZ.
(16) trans-Dec-2-enoyl-[acp] <=> Decanoyl-[acp]. Decanoyl-[acp] + NAD+ <=> trans-Dec-2-enoyl-[acp] + NADH + H+ (R04961, EC 1.3.1.9). Catalysed by enoyl-[acyl-carrier protein] reductase I: fabI. Alternatively: Decanoyl-[acp] + NADP+ <=> trans-Dec-2-enoyl-[acp] + NADPH + H+ (R04962, EC 1.3.1.10). Catalysed by enoyl-[acyl-carrier protein] reductase I: fabI.
(17) Decanoyl-[acp] + Malonyl-[acyl-carrier protein] => 3-Oxododecanoyl-[acp]. Decanoyl-[acp] + Malonyl-[acyl-carrier protein] <=> 3-Oxododecanoyl-[acp] + CO2 + Acyl-carrier protein (R04963, EC 2.3.1.179). Catalysed by 3-oxoacyl-[acyl-carrier-protein] synthase II: fabF.
(18) 3-Oxododecanoyl-[acp] <=> (3R)-3-Hydroxydodecanoyl-[acyl-carrier protein]. (3R)-3-Hydroxydodecanoyl-[acyl-carrier protein] + NADP+ <=> 3-Oxododecanoyl-[acp] + NADPH + H+ (R04964, EC 1.1.1.100). Catalysed by 3-oxoacyl-[acyl-carrier protein] reductase: fabG.
(19) (3R)-3-Hydroxydodecanoyl-[acyl-carrier protein] <=> trans-Dodec-2-enoyl-[acp]. (3R)-3-Hydroxydodecanoyl-[acyl-carrier protein] <=> trans-Dodec-2-enoyl-[acp] + H2O (R04965, EC 4.2.1.59). Catalysed by 3-hydroxyacyl-[acyl-carrier-protein] dehydratase: fabZ.
(20) trans-Dodec-2-enoyl-[acp] <=> Dodecanoyl-[acyl-carrier protein]. Dodecanoyl-[acyl-carrier protein] + NAD+ <=> trans-Dodec-2-enoyl-[acp] + NADH + H+ (R04724, EC 1.3.1.9). Catalysed by enoyl-[acyl-carrier protein] reductase I: fabI. Alternatively: Dodecanoyl-[acyl-carrier protein] + NADP+ <=> trans-Dodec-2-enoyl-[acp] + NADPH + H+ (R04725, EC 1.3.1.10). Catalysed by enoyl-[acyl-carrier protein] reductase I: fabI.
(21) Dodecanoyl-[acyl-carrier protein] + Malonyl-[acyl-carrier protein] => 3-Oxotetradecanoyl-[acp]. Dodecanoyl-[acyl-carrier protein] + Malonyl-[acyl-carrier protein] <=> 3-Oxotetradecanoyl-[acp] + CO2 + Acyl-carrier protein (R04726, EC 2.3.1.179). Catalysed by 3-oxoacyl-[acyl-carrier-protein] synthase II: fabF.
(22) 3-Oxotetradecanoyl-[acp] <=> (3R)-3-Hydroxytetradecanoyl-[acyl-carrier protein]. (3R)-3-Hydroxytetradecanoyl-[acyl-carrier protein] + NADP+ <=> 3-Oxotetradecanoyl-[acp] + NADPH + H+ (R04566, EC 1.1.1.100). Catalysed by 3-oxoacyl-[acyl-carrier protein] reductase: fabG.
(23) (3R)-3-Hydroxytetradecanoyl-[acyl-carrier protein] <=> trans-Tetradec-2-enoyl-[acp]. (3R)-3-Hydroxytetradecanoyl-[acyl-carrier protein] <=> trans-Tetradec-2-enoyl-[acp] + H2O (R04568, EC 4.2.1.59). Catalysed by 3-hydroxyacyl-[acyl-carrier-protein] dehydratase: fabZ.
(24) trans-Tetradec-2-enoyl-[acp] <=> Tetradecanoyl-[acp]. Tetradecanoyl-[acp] + NAD+ <=> trans-Tetradec-2-enoyl-[acp] + NADH + H+ (R04966, EC 1.3.1.9). Catalysed by enoyl-[acyl-carrier protein] reductase I: fabI. Alternatively: Tetradecanoyl-[acp] + NADP+ <=> trans-Tetradec-2-enoyl-[acp] + NADPH + H+ (R04967, EC 1.3.1.10). Catalysed by enoyl-[acyl-carrier protein] reductase I: fabI.
(25) Tetradecanoyl-[acp] + Malonyl-[acyl-carrier protein] => 3-Oxohexadecanoyl-[acp]. Tetradecanoyl-[acp] + Malonyl-[acyl-carrier protein] <=> 3-Oxohexadecanoyl-[acp] + CO2 + Acyl-carrier protein (R04968, EC 2.3.1.179). Catalysed by 3-oxoacyl-[acyl-carrier-protein] synthase II: fabF.
(26) 3-Oxohexadecanoyl-[acp] <=> (3R)-3-Hydroxypalmitoyl-[acyl-carrier protein]. (3R)-3-Hydroxypalmitoyl-[acyl-carrier protein] + NADP+ <=> 3-Oxohexadecanoyl-[acp] + NADPH + H+ (R04543, EC 1.1.1.100). Catalysed by 3-oxoacyl-[acyl-carrier protein] reductase: fabG.
(27) (3R)-3-Hydroxypalmitoyl-[acyl-carrier protein] <=> trans-Hexadec-2-enoyl-[acp]. (3R)-3-Hydroxypalmitoyl-[acyl-carrier protein] <=> trans-Hexadec-2-enoyl-[acp] + H2O (R04544, EC 4.2.1.59). Catalysed by 3-hydroxyacyl-[acyl-carrier-protein] dehydratase: fabZ.
(28) trans-Hexadec-2-enoyl-[acp] <=> Hexadecanoyl-[acp]. Hexadecanoyl-[acp] + NAD+ <=> trans-Hexadec-2-enoyl-[acp] + NADH + H+ (R04969, EC 1.3.1.9). Catalysed by enoyl-[acyl-carrier protein] reductase I: fabI. Alternatively: Hexadecanoyl-[acp] + NADP+ <=> trans-Hexadec-2-enoyl-[acp] + NADPH + H+ (R04970, EC 1.3.1.10). Catalysed by enoyl-[acyl-carrier protein] reductase I: fabI.

Reaction sequence 2 (genes listed for only part of it):
(1) Acetyl-CoA <=> Malonyl-CoA. ATP + Acetyl-CoA + HCO3- <=> ADP + Orthophosphate + Malonyl-CoA (R00742, EC 6.4.1.2). Catalysed by acetyl-CoA carboxylase, biotin carboxylase subunit: accC (NB647_02250); acetyl-CoA carboxylase carboxyl transferase subunit alpha: NB647_09365; acetyl-CoA carboxylase carboxyl transferase subunit beta: accD (NB647_03305); acetyl-CoA carboxylase biotin carboxyl carrier protein: accB (NB647_02255).
(2) Malonyl-CoA => Malonyl-[acyl-carrier protein]. Malonyl-CoA + Acyl-carrier protein <=> CoA + Malonyl-[acyl-carrier protein] (R01626, EC 2.3.1.39). Catalysed by [acyl-carrier-protein] S-malonyltransferase: fabD (NB647_09125).
(3) From the substrate of step 1: Acetyl-CoA => Acetyl-[acyl-carrier protein]. Reaction R01624. No gene is listed for this step.
(4) Acetyl-[acyl-carrier protein] + Malonyl-[acyl-carrier protein] => Acetoacetyl-[acp]. Reaction R04355 (fabF), as in step 1 of reaction sequence 1.
* Alternative to steps 3-4: Acetyl-CoA + Malonyl-[acyl-carrier protein] => Acetoacetyl-[acp]. Acetyl-CoA + Malonyl-[acyl-carrier protein] <=> Acetoacetyl-[acp] + CoA + CO2 (R10707, EC 2.3.1.180). Catalysed by 3-oxoacyl-[acyl-carrier-protein] synthase III: NB647_09130.

Further reactions:
* Acyl-[acyl-carrier protein] + Malonyl-[acyl-carrier protein] => 3-Oxoacyl-[acyl-carrier protein]. Acyl-[acyl-carrier protein] + Malonyl-[acyl-carrier protein] <=> 3-Oxoacyl-[acyl-carrier protein] + CO2 + Acyl-carrier protein (R02768, EC 2.3.1.179). Catalysed by 3-oxoacyl-[acyl-carrier-protein] synthase II: fabF.
* 3-Oxoacyl-[acyl-carrier protein] <=> (3R)-3-Hydroxyacyl-[acyl-carrier protein]. (3R)-3-Hydroxyacyl-[acyl-carrier protein] + NADP+ <=> 3-Oxoacyl-[acyl-carrier protein] + NADPH + H+ (R02767, EC 1.1.1.100). Catalysed by 3-oxoacyl-[acyl-carrier protein] reductase: fabG.
* (3R)-3-Hydroxyacyl-[acyl-carrier protein] <=> trans-2,3-Dehydroacyl-[acyl-carrier protein]. (3R)-3-Hydroxyacyl-[acyl-carrier protein] <=> trans-2,3-Dehydroacyl-[acyl-carrier protein] + H2O (R10208, EC 4.2.1.59). Catalysed by 3-hydroxyacyl-[acyl-carrier-protein] dehydratase: fabZ.
* trans-2,3-Dehydroacyl-[acyl-carrier protein] <=> Acyl-[acyl-carrier protein]. Acyl-[acyl-carrier protein] + NAD+ <=> trans-2,3-Dehydroacyl-[acyl-carrier protein] + NADH + H+ (R01403, EC 1.3.1.9). Catalysed by enoyl-[acyl-carrier protein] reductase I: fabI.
* trans-2,3-Dehydroacyl-[acyl-carrier protein] <=> Acyl-[acyl-carrier protein]. Acyl-[acyl-carrier protein] + NADP+ <=> trans-2,3-Dehydroacyl-[acyl-carrier protein] + NADPH + H+ (R01404, EC 1.3.1.10). Catalysed by enoyl-[acyl-carrier protein] reductase I: fabI.
* Hexadecanoyl-[acp] + Malonyl-[acyl-carrier protein] => 3-Oxostearoyl-[acp]. Hexadecanoyl-[acp] + Malonyl-[acyl-carrier protein] <=> 3-Oxostearoyl-[acp] + Acyl-carrier protein + CO2 (R07762, EC 2.3.1.179). Catalysed by 3-oxoacyl-[acyl-carrier-protein] synthase II: fabF.
* 3-Oxostearoyl-[acp] <=> (3R)-3-Hydroxyoctadecanoyl-[acyl-carrier protein]. 3-Oxostearoyl-[acp] + NADPH + H+ <=> (3R)-3-Hydroxyoctadecanoyl-[acyl-carrier protein] + NADP+ (R07763, EC 1.1.1.100). Catalysed by 3-oxoacyl-[acyl-carrier protein] reductase: fabG.
* (3R)-3-Hydroxyoctadecanoyl-[acyl-carrier protein] <=> (2E)-Octadecenoyl-[acp]. (3R)-3-Hydroxyoctadecanoyl-[acyl-carrier protein] <=> (2E)-Octadecenoyl-[acp] + H2O (R07764, EC 2.3.1.-, 4.2.1.-). Catalysed by 3-hydroxyacyl-[acyl-carrier-protein] dehydratase: fabZ.
* (2E)-Octadecenoyl-[acp] <=> Octadecanoyl-[acyl-carrier protein]. (2E)-Octadecenoyl-[acp] + NADH + H+ <=> Octadecanoyl-[acyl-carrier protein] + NAD+ (R07765, EC 1.3.1.9). Catalysed by enoyl-[acyl-carrier protein] reductase I: fabI.

Other genes on the map:
* acpP (NB647_09115): acyl carrier protein [K02078]

Compounds on the reference map, across all species:
Acetyl-CoA; Malonyl-CoA; Palmitoyl-CoA; Acyl-[acyl-carrier protein]; Acyl-carrier protein; Hexadecanoic acid; Malonate; Long-chain fatty acid; 3-Oxoacyl-[acyl-carrier protein]; trans-2,3-Dehydroacyl-[acyl-carrier protein]; (9Z)-Octadecenoic acid; Oleoyl-[acyl-carrier protein]; Malonyl-[acyl-carrier protein]; (3R)-3-Hydroxyacyl-[acyl-carrier protein]; Octadecanoic acid; Decanoic acid; Dodecanoic acid; Long-chain acyl-CoA; Acetyl-[acyl-carrier protein]; Octadecanoyl-[acyl-carrier protein]; cis-Dec-3-enoyl-[acp]; But-2-enoyl-[acyl-carrier protein]; (3R)-3-Hydroxybutanoyl-[acyl-carrier protein]; (3R)-3-Hydroxydecanoyl-[acyl-carrier protein]; (3R)-3-Hydroxyoctanoyl-[acyl-carrier protein]; (3R)-3-Hydroxypalmitoyl-[acyl-carrier protein]; (3R)-3-Hydroxytetradecanoyl-[acyl-carrier protein]; Dodecanoyl-[acyl-carrier protein]; Acetoacetyl-[acp]; Butyryl-[acp]; 3-Oxohexanoyl-[acp]; (3R)-3-Hydroxyhexanoyl-[acyl-carrier protein]; trans-Hex-2-enoyl-[acp]; Hexanoyl-[acp]; 3-Oxooctanoyl-[acp]; trans-Oct-2-enoyl-[acp]; Octanoyl-[acp]; 3-Oxodecanoyl-[acp]; trans-Dec-2-enoyl-[acp]; Decanoyl-[acp]; 3-Oxododecanoyl-[acp]; (3R)-3-Hydroxydodecanoyl-[acyl-carrier protein]; trans-Dodec-2-enoyl-[acp]; 3-Oxotetradecanoyl-[acp]; trans-Tetradec-2-enoyl-[acp]; Tetradecanoyl-[acp]; 3-Oxohexadecanoyl-[acp]; trans-Hexadec-2-enoyl-[acp]; Hexadecanoyl-[acp]; Octanoic acid; Tetradecanoic acid; (9Z)-Hexadecenoic acid; 3-Oxostearoyl-[acp]; (3R)-3-Hydroxyoctadecanoyl-[acyl-carrier protein]; (2E)-Octadecenoyl-[acp]; Hexadecenoyl-[acyl-carrier protein]; Long-chain acyl-[acyl-carrier protein]; n-7 Unsaturated acyl-[acyl-carrier protein]

The pathway described above: Fatty acid biosynthesis - Oxalobacter aliiformigenes
KEGG pathway oal00061
Class: Metabolism > Lipid metabolism

Modules complete in this genome:
* Fatty acid biosynthesis, initiation (M00082)
* Fatty acid biosynthesis, elongation (M00083)

Related pathways:
* Citrate cycle (TCA cycle); Fatty acid degradation; beta-Alanine metabolism; Glycerolipid metabolism; Glycerophospholipid metabolism; Pyruvate metabolism; Lipoic acid metabolism
